Chromatin organisation > post-translational histone modification > histone arginine methylation > histone methylase (PRMT1)
Punica granatum, MapMan bin assignment (PLAZA 5.0)

Identifier: 12.3.4.1
Parent bin: Chromatin organisation > post-translational histone modification > histone arginine methylation

Genes assigned to this bin (1):
- PGR004G2298
